Photosynthesis > photophosphorylation > cytochrome b6/f complex > assembly > CCS cytochrome f/c6 maturation system (system II) > assembly factor (Ccs5/CcdA)
Oryza sativa ssp. japonica, MapMan bin assignment (PLAZA 5.0)

Identifier: 1.1.2.9.2.3
Parent bin: Photosynthesis > photophosphorylation > cytochrome b6/f complex > assembly > CCS cytochrome f/c6 maturation system (system II)

Genes assigned to this bin (2):
- LOC4349738 (cytochrome c-type biogenesis ccda-like chloroplastic protein 1)
- LOC9266150 (cytochrome c-type biogenesis ccda-like chloroplastic protein 2)
